# Flagellar assembly - Pseudomonas versuta
KEGG pathway ppsy02040
Organism: Pseudomonas versuta (Prokaryotes > Bacteria > other Gammaproteobacteria > Pseudomonas)
The steps and any description are KEGG's general ones. This genome's genes are matched to them by orthology.
Class: Cellular Processes > Cell motility

Genes
AOC04_12710: flagellar hook-basal body protein FliE [K02408]
AOC04_12705: flagellar M-ring protein FliF [K02409]
AOC04_12700: flagellar motor switch protein FliG [K02410]
AOC04_12695: flagellar assembly protein FliH [K02411]
fliI (AOC04_12690): ATP synthase [K02412; EC 7.4.2.8]
AOC04_12685: flagellar biogenesis protein [K02413]
AOC04_12665: flagellar hook-length control protein [K02414]
AOC04_12655: flagellar basal body protein FliL [K02415]
AOC04_19445: flagellar basal body protein FliL [K02415]
AOC04_12650: flagellar motor switch protein FliM [K02416]
fliN (AOC04_12645): flagellar motor switch protein [K02417]
AOC04_12640: flagellar assembly protein FliO [K02418]
AOC04_12635: flagellar biosynthesis protein flip [K02419]
AOC04_12630: flagellar biosynthetic protein FliQ [K02420]
AOC04_12625: flagellar biosynthetic protein FliR [K02421]
AOC04_12610: flagellar biosynthesis protein FlhA [K02400]
AOC04_12620: flagellar biosynthetic protein FlhB [K02401]
AOC04_14185: flagellar biosynthesis protein FlgA [K02386]
flgB (AOC04_14170): flagellar biosynthesis protein FlgB [K02387]
AOC04_14165: flagellar basal-body rod protein FlgC [K02388]
AOC04_14160: flagellar biosynthesis protein FlgD [K02389]
AOC04_14155: flagellar biosynthesis protein FlgE [K02390]
flgF (AOC04_12790): flagellar biosynthesis protein FlgF [K02391]
flgG (AOC04_12785): flagellar basal-body rod protein FlgG [K02392]
flgH (AOC04_12780): flagellar basal body L-ring protein [K02393]
AOC04_12775: flagellar biosynthesis protein FlgI [K02394]
AOC04_12770: flagellar biosynthesis protein FlgJ [K02395]
flgK (AOC04_12765): flagellar biosynthesis protein FlgK [K02396]
flgL (AOC04_12760): flagellar biosynthesis protein FlgL [K02397]
AOC04_01800: hypothetical protein [K21218]
AOC04_12750: hypothetical protein [K02406]
AOC04_12740: flagellar cap protein FliD [K02407]
AOC04_12735: flagellar export chaperone FliS [K02422]
AOC04_12730: flagellar assembly protein FliT [K02423]
motC (AOC04_12570): flagellar motor protein [K02556]
AOC04_18150: flagellar motor protein MotA [K02556]
AOC04_12565: flagellar motor protein MotD [K02557]
AOC04_18145: flagellar motor protein MotB [K02557]
AOC04_14190: flagellar biosynthesis protein FlgM [K02398]
AOC04_14195: flagellar biosynthesis protein FlgN [K02399]
AOC04_21045: cysteine ABC transporter substrate-binding protein [K02424]
AOC04_22300: RNA polymerase subunit sigma-70 [K03086]
AOC04_12725: AAA family ATPase [K10941]
AOC04_16115: RNA polymerase sigma-54 factor [K03092]
AOC04_12715: Fis family transcriptional regulator [K10943]
fliA (AOC04_12595): flagellar biosynthesis sigma factor [K02405]

Related pathways
Bacterial chemotaxis; Bacterial secretion system
